A KEGG organism pathway
Organism: Streptococcus anginosus SA1 (Prokaryotes > Bacteria > Bacilli > Streptococcus)
The steps and any description are KEGG's general ones. This genome's genes are matched to them by orthology.

## Genes
- DK43_02475: amino acid ABC transporter substrate-binding protein [K02424]
- DK43_05730: RNA polymerase sigma factor RpoD [K03086]

This pathway is Flagellar assembly - Streptococcus anginosus SA1.
KEGG pathway sans02040
Class: Cellular Processes > Cell motility
